A KEGG organism pathway
Organism: Haliovirga abyssi (Prokaryotes > Bacteria > Fusobacteriota > Haliovirga)
Derived from the reference map by orthology, which does not show that the pathway is active here.

Reactions
L-Tyrosine => L-Tyrosyl-tRNA(Tyr). ATP + L-Tyrosine + tRNA(Tyr) <=> AMP + Diphosphate + L-Tyrosyl-tRNA(Tyr) (R02918, EC 6.1.1.1). Catalysed by tyrosyl-tRNA synthetase: tyrS (HLVA_03640).
L-Alanine => L-Alanyl-tRNA. ATP + L-Alanine + tRNA(Ala) <=> AMP + Diphosphate + L-Alanyl-tRNA (R03038, EC 6.1.1.7). Catalysed by alanyl-tRNA synthetase: alaS (HLVA_13510).
L-Arginine => L-Arginyl-tRNA(Arg). ATP + L-Arginine + tRNA(Arg) <=> AMP + Diphosphate + L-Arginyl-tRNA(Arg) (R03646, EC 6.1.1.19). Catalysed by arginyl-tRNA synthetase: argS (HLVA_07150).
L-Asparagine => L-Asparaginyl-tRNA(Asn). ATP + L-Asparagine + tRNA(Asn) <=> AMP + Diphosphate + L-Asparaginyl-tRNA(Asn) (R03648, EC 6.1.1.22). Catalysed by asparaginyl-tRNA synthetase: HLVA_20880.
L-Asparaginyl-tRNA(Asn) => L-Aspartyl-tRNA(Asn). L-Asparaginyl-tRNA(Asn) + L-Glutamate + Orthophosphate + ADP <=> L-Aspartyl-tRNA(Asn) + L-Glutamine + ATP + H2O (R04212, EC 6.3.5.6). Catalysed by aspartyl-tRNA(Asn)/glutamyl-tRNA(Gln) amidotransferase subunit A: gatA (HLVA_14850); aspartyl-tRNA(Asn)/glutamyl-tRNA(Gln) amidotransferase subunit B: gatB (HLVA_14830); aspartyl-tRNA(Asn)/glutamyl-tRNA(Gln) amidotransferase subunit C: gatC (HLVA_14860).
L-Cysteine => L-Cysteinyl-tRNA(Cys). ATP + L-Cysteine + tRNA(Cys) <=> AMP + Diphosphate + L-Cysteinyl-tRNA(Cys) (R03650, EC 6.1.1.16). Catalysed by cysteinyl-tRNA synthetase: cysS (HLVA_17450); cysteinyl-tRNA synthetase, unknown class: HLVA_09950.
Glutaminyl-tRNA => L-Glutamyl-tRNA(Gln). Glutaminyl-tRNA + L-Glutamate + Orthophosphate + ADP <=> L-Glutamyl-tRNA(Gln) + L-Glutamine + ATP + H2O (R03905, EC 6.3.5.7). Catalysed by aspartyl-tRNA(Asn)/glutamyl-tRNA(Gln) amidotransferase subunit A: gatA; aspartyl-tRNA(Asn)/glutamyl-tRNA(Gln) amidotransferase subunit B: gatB; aspartyl-tRNA(Asn)/glutamyl-tRNA(Gln) amidotransferase subunit C: gatC.
Glycine => Glycyl-tRNA(Gly). ATP + Glycine + tRNA(Gly) <=> AMP + Diphosphate + Glycyl-tRNA(Gly) (R03654, EC 6.1.1.14). Catalysed by glycyl-tRNA synthetase alpha chain: glyQ (HLVA_09080); glycyl-tRNA synthetase beta chain: glyS (HLVA_09090).
L-Histidine => L-Histidyl-tRNA(His). ATP + L-Histidine + tRNA(His) <=> AMP + Diphosphate + L-Histidyl-tRNA(His) (R03655, EC 6.1.1.21). Catalysed by histidyl-tRNA synthetase: hisS (HLVA_07130).
L-Isoleucine => L-Isoleucyl-tRNA(Ile). ATP + L-Isoleucine + tRNA(Ile) <=> AMP + Diphosphate + L-Isoleucyl-tRNA(Ile) (R03656, EC 6.1.1.5). Catalysed by isoleucyl-tRNA synthetase: ileS (HLVA_09060).
L-Leucine => L-Leucyl-tRNA. ATP + L-Leucine + tRNA(Leu) <=> AMP + Diphosphate + L-Leucyl-tRNA (R03657, EC 6.1.1.4). Catalysed by leucyl-tRNA synthetase: leuS (HLVA_02210).
L-Lysine => L-Lysyl-tRNA. ATP + L-Lysine + tRNA(Lys) <=> AMP + Diphosphate + L-Lysyl-tRNA (R03658, EC 6.1.1.6). Catalysed by lysyl-tRNA synthetase, class II: HLVA_11550.
L-Methionine => L-Methionyl-tRNA. ATP + L-Methionine + tRNA(Met) <=> AMP + Diphosphate + L-Methionyl-tRNA (R03659, EC 6.1.1.10). Catalysed by methionyl-tRNA synthetase: metG (HLVA_12430).
L-Methionyl-tRNA + 10-Formyltetrahydrofolate <=> Tetrahydrofolate + N-Formylmethionyl-tRNA (R03940, EC 2.1.2.9). Catalysed by methionyl-tRNA formyltransferase: fmt (HLVA_08510).
L-Phenylalanine => L-Phenylalanyl-tRNA(Phe). ATP + L-Phenylalanine + tRNA(Phe) <=> AMP + Diphosphate + L-Phenylalanyl-tRNA(Phe) (R03660, EC 6.1.1.20). Catalysed by phenylalanyl-tRNA synthetase alpha chain: pheS (HLVA_19080); phenylalanyl-tRNA synthetase beta chain: pheT (HLVA_19070).
L-Proline => L-Prolyl-tRNA(Pro). ATP + L-Proline + tRNA(Pro) <=> AMP + Diphosphate + L-Prolyl-tRNA(Pro) (R03661, EC 6.1.1.15). Catalysed by prolyl-tRNA synthetase: proS (HLVA_11670).
L-Serine => L-Seryl-tRNA(Ser). ATP + L-Serine + tRNA(Ser) <=> AMP + Diphosphate + L-Seryl-tRNA(Ser) (R03662, EC 6.1.1.11). Catalysed by seryl-tRNA synthetase: serS (HLVA_08050).
L-Threonine => L-Threonyl-tRNA(Thr). ATP + L-Threonine + tRNA(Thr) <=> AMP + Diphosphate + L-Threonyl-tRNA(Thr) (R03663, EC 6.1.1.3). Catalysed by threonyl-tRNA synthetase: thrS (HLVA_10950).
L-Tryptophan => L-Tryptophanyl-tRNA(Trp). ATP + L-Tryptophan + tRNA(Trp) <=> AMP + Diphosphate + L-Tryptophanyl-tRNA(Trp) (R03664, EC 6.1.1.2). Catalysed by tryptophanyl-tRNA synthetase: trpS (HLVA_04340).
L-Valine => L-Valyl-tRNA(Val). ATP + L-Valine + tRNA(Val) <=> AMP + Diphosphate + L-Valyl-tRNA(Val) (R03665, EC 6.1.1.9). Catalysed by valyl-tRNA synthetase: valS (HLVA_05350).
L-Aspartate => L-Aspartyl-tRNA(Asp). tRNA(Asp) + L-Aspartate + ATP <=> L-Aspartyl-tRNA(Asp) + Diphosphate + AMP (R05577, EC 6.1.1.12). Catalysed by aspartyl-tRNA synthetase: aspS (HLVA_07140).
L-Glutamate => L-Glutamyl-tRNA(Glu). tRNA(Glu) + L-Glutamate + ATP <=> L-Glutamyl-tRNA(Glu) + Diphosphate + AMP (R05578, EC 6.1.1.17). Catalysed by glutamyl-tRNA synthetase: gltX_1 (HLVA_03320), gltX_2 (HLVA_19110).
L-Serine => L-Seryl-tRNA(Sec). ATP + L-Serine + tRNA(Sec) <=> AMP + Diphosphate + L-Seryl-tRNA(Sec) (R08218, EC 6.1.1.11). Catalysed by seryl-tRNA synthetase: serS.
L-Seryl-tRNA(Sec) => L-Selenocysteinyl-tRNA(Sec). L-Seryl-tRNA(Sec) + Selenophosphoric acid <=> L-Selenocysteinyl-tRNA(Sec) + Orthophosphate (R08219, EC 2.9.1.1). Catalysed by L-seryl-tRNA(Ser) seleniumtransferase: HLVA_00860.

The pathway described above: Aminoacyl-tRNA biosynthesis - Haliovirga abyssi
KEGG pathway haby00970
Class: Genetic Information Processing > Translation
